Gut microbiome atlas model msp_0137: Sphingolipid metabolism
Organism: unclassified Prevotella (metagenomic species pangenome msp_0137)
6 reactions.
The model file names no subsystems; reactions are grouped by the subsystem or pathway that their identifiers have in BiGG, VMH, KEGG or MetaCyc, so a group may be only a fragment of its pathway.

1. beta-D-Galactosyl-1,4-beta-D-glucosylceramide galactohydrolase (rxn02409), EC 3.2.1.23
   H2O + LacCer → beta D-Galactose + Glucocerebroside  (cytosol)

2. D-Glucosyl-N-acylsphingosine glucohydrolase (rxn01089), EC 3.2.1.45
   H2O + Glucocerebroside → D-Glucose + Ceramide  (cytosol)

3. Acylneuraminyl hydrolase (rxn02821), EC 3.2.1.18
   H2O + GM4 → Neu5Ac + Cerebroside  (cytosol)

4. Sulfatide sulfohydrolase (rxn06798), EC 3.1.6.1, 3.1.6.8
   H2O + Sulfatide → Sulfate + H+ + Cerebroside  (cytosol)

5. beta-D-Galactosyl-1,4-beta-D-glucosylceramide galactohydrolase (rxn11567), EC 3.2.1.23
   H2O + LacCer → Galactose + Glucocerebroside  (cytosol)

6. Digalactosylceramide galactohydrolase (rxn11587), EC 3.2.1.22
   H2O + Digalactosylceramide → Galactose + Cerebroside  (cytosol)